Lipoprotein biosynthesis (diacylglyceryl transfer) in Parashewanella spongiae

Class: Protein modification. Proteins placed by automatic annotation (unreviewed entries).

Member: phosphatidylglycerol--prolipoprotein diacylglyceryl transferase (EC 2.5.1.145). Genes: lgt (D5R81_06775, A0A3A6UKN7)
  L-cysteinyl-[prolipoprotein] + a 1,2-diacyl-sn-glycero-3-phospho-(1'-sn-glycerol) = an S-1,2-diacyl-sn-glyceryl-L-cysteinyl-[prolipoprotein] + sn-glycerol 1-phosphate + H(+) [RHEA:56712]
